MapMan bin: Coenzyme metabolism > iron-sulfur cluster assembly machinery > plastidial SUF system > assembly phase > SUF-BCD scaffold complex
Species: Lolium perenne
Database: MapMan bin assignment (PLAZA 5.0)
Identifier: 7.11.1.1.1
Parent bin: Coenzyme metabolism > iron-sulfur cluster assembly machinery > plastidial SUF system > assembly phase
Child terms with annotated genes: Coenzyme metabolism > iron-sulfur cluster assembly machinery > plastidial SUF system > assembly phase > SUF-BCD scaffold complex > component SUF-B (1); Coenzyme metabolism > iron-sulfur cluster assembly machinery > plastidial SUF system > assembly phase > SUF-BCD scaffold complex > component SUF-C (1); Coenzyme metabolism > iron-sulfur cluster assembly machinery > plastidial SUF system > assembly phase > SUF-BCD scaffold complex > component SUF-D (1)

Coenzyme metabolism > iron-sulfur cluster assembly machinery > plastidial SUF system > assembly phase > SUF-BCD scaffold complex > component SUF-B (1):
- V3.Lp_chr3_0G18112

Coenzyme metabolism > iron-sulfur cluster assembly machinery > plastidial SUF system > assembly phase > SUF-BCD scaffold complex > component SUF-C (1):
V3.Lp_chr2_0G17310

Coenzyme metabolism > iron-sulfur cluster assembly machinery > plastidial SUF system > assembly phase > SUF-BCD scaffold complex > component SUF-D (1):
V3.Lp_chr3_0G5376
